Organism: Staphylococcus argenteus. Proteins placed by automatic annotation (unreviewed entries).

Sub-pathway: glycine from L-serine
Step 1 of 1: glycine hydroxymethyltransferase (EC 2.1.2.1). Genes: glyA (BN1326_110052, A0A7U7JQS4)
  (6R)-5,10-methylene-5,6,7,8-tetrahydrofolate + glycine + H2O = (6S)-5,6,7,8-tetrahydrofolate + L-serine [RHEA:15481]

Pathway: glycine biosynthesis (amino-acid biosynthesis) in Staphylococcus argenteus.
